MapMan bin: Protein homeostasis > ubiquitin-proteasome system > ubiquitin-fold protein deconjugation > SUMO deconjugation > peptidase (DeSI)
Species: Fragaria vesca
Database: MapMan bin assignment (PLAZA 5.0)
Identifier: 19.2.3.2.5
Parent bin: Protein homeostasis > ubiquitin-proteasome system > ubiquitin-fold protein deconjugation > SUMO deconjugation

Genes assigned to this bin (1):
- FvH4_4g33290
